# Lipid metabolism > lipid degradation

Organism: Triticum aestivum
Source: MapMan bin assignment (PLAZA 5.0)

Lipid metabolism > lipid degradation > triacylglycerol lipase activities (68):
- LOC123044526 (caffeoylshikimate esterase)
- LOC123045179 (triacylglycerol lipase 2-like)
- LOC123046075 (patatin-like phospholipase domain-containing protein 4)
- LOC123046081 (caffeoylshikimate esterase)
- LOC123047019 (triacylglycerol lipase OBL1)
- LOC123049292 (triacylglycerol lipase 2-like)
- LOC123052379 (caffeoylshikimate esterase)
- LOC123053244 (caffeoylshikimate esterase)
- LOC123053955 (patatin-like phospholipase domain-containing protein 4)
- LOC123053962 (caffeoylshikimate esterase)
- LOC123054851 (triacylglycerol lipase OBL1)
- LOC123057029 (caffeoylshikimate esterase-like)
- LOC123058757 (caffeoylshikimate esterase-like)
- LOC123061839 (caffeoylshikimate esterase)
- LOC123062136 (triacylglycerol lipase SDP1)
- LOC123064879 (triacylglycerol lipase OBL1)
- LOC123065892 (caffeoylshikimate esterase-like)
- LOC123070859 (triacylglycerol lipase SDP1)
- LOC123074952 (caffeoylshikimate esterase-like)
- LOC123076370 (caffeoylshikimate esterase-like)
- LOC123077260 (triacylglycerol lipase OBL1)
- LOC123078941 (caffeoylshikimate esterase)
- LOC123079249 (triacylglycerol lipase SDP1)
- LOC123086295 (caffeoylshikimate esterase)
- LOC123091727 (caffeoylshikimate esterase-like)
- LOC123096710 (caffeoylshikimate esterase)
- LOC123103262 (caffeoylshikimate esterase)
- LOC123103276 (triacylglycerol lipase 1)
- LOC123104341 (caffeoylshikimate esterase)
- LOC123105587 (triacylglycerol lipase SDP1)
- LOC123106892 (caffeoylshikimate esterase)
- LOC123111454 (caffeoylshikimate esterase)
- LOC123111466 (triacylglycerol lipase 1)
- LOC123112623 (caffeoylshikimate esterase)
- LOC123113897 (triacylglycerol lipase SDP1)
- LOC123114752 (caffeoylshikimate esterase)
- LOC123120590 (caffeoylshikimate esterase)
- LOC123120612 (triacylglycerol lipase 1)
- LOC123122112 (caffeoylshikimate esterase)
- LOC123123403 (triacylglycerol lipase SDP1)
- LOC123124632 (caffeoylshikimate esterase)
- LOC123129568 (caffeoylshikimate esterase)
- LOC123131063 (triacylglycerol lipase OBL1-like)
- LOC123138447 (triacylglycerol lipase OBL1)
- LOC123145696 (triacylglycerol lipase OBL1)
- LOC123148317 (triacylglycerol lipase 2)
- LOC123148319 (triacylglycerol lipase 2)
- LOC123150527 (triacylglycerol lipase 2)
- LOC123152720 (triacylglycerol lipase OBL1)
- LOC123157515 (triacylglycerol lipase 2)
- LOC123157516 (triacylglycerol lipase 2)
- LOC123159987 (triacylglycerol lipase OBL1)
- LOC123160160 (triacylglycerol lipase 2)
- LOC123161285 (triacylglycerol lipase OBL1)
- LOC123167055 (triacylglycerol lipase OBL1)
- LOC123167564 (triacylglycerol lipase 2)
- LOC123168336 (triacylglycerol lipase 2)
- LOC123169980 (triacylglycerol lipase 2)
- LOC123175264 (triacylglycerol lipase OBL1-like)
- LOC123180543 (triacylglycerol lipase OBL1)
- LOC123181775 (caffeoylshikimate esterase)
- LOC123185381 (triacylglycerol lipase 2-like)
- LOC123188234 (caffeoylshikimate esterase)
- LOC123189849 (patatin-like phospholipase domain-containing protein 4)
- LOC123189859 (caffeoylshikimate esterase)
- LOC123190693 (triacylglycerol lipase OBL1)
- LOC123191521 (triacylglycerol lipase OBL1)
- TraesCS7A03G0401600

Lipid metabolism > lipid degradation > phospholipase activities (212):
LOC123040165, LOC123040958, LOC123044663, LOC123046796, LOC123048980, LOC123049481, LOC123050997, LOC123052537, LOC123052662, LOC123053030, LOC123054148, LOC123054652, LOC123056765, LOC123056776, LOC123056931, LOC123058412, LOC123058895, LOC123059070, LOC123059463, LOC123060209, LOC123060546, LOC123060957, LOC123061495, LOC123061612, LOC123061743,
LOC123063476, LOC123063502, LOC123064199, LOC123065480, LOC123065482, LOC123065510, LOC123066049, LOC123066312, LOC123066784, LOC123068328, LOC123068704, LOC123069109, LOC123069199, LOC123069553, LOC123070148, LOC123070378, LOC123072550, LOC123072552, LOC123072593, LOC123073745, LOC123073748, LOC123074581, LOC123075102, LOC123077215, LOC123077627,
LOC123078041, LOC123078582, LOC123078835, LOC123080764, LOC123080787, LOC123081809, LOC123082274, LOC123082711, LOC123083398, LOC123083400, LOC123084773, LOC123084781, LOC123085313, LOC123087134, LOC123087354, LOC123087843, LOC123089231, LOC123089555, LOC123090576, LOC123090827, LOC123092018, LOC123092730, LOC123093305, LOC123093971, LOC123094341,
LOC123094464, LOC123094466, LOC123094979, LOC123095619, LOC123095837, LOC123098025, LOC123098574, LOC123098578, LOC123099584, LOC123099627, LOC123099655, LOC123100061, LOC123100356, LOC123100595, LOC123103662, LOC123104649, LOC123104906, LOC123105751, LOC123106458, LOC123106522, LOC123107095, LOC123107468, LOC123107943, LOC123107944, LOC123108355,
LOC123108404, LOC123110387, LOC123112244, LOC123112910, LOC123113225, LOC123114074, LOC123114233, LOC123114460, LOC123115582, LOC123116225, LOC123117108, LOC123117109, LOC123117694, LOC123117695, LOC123119405, LOC123120210, LOC123121443, LOC123122734, LOC123123572, LOC123123723, LOC123123880, LOC123124853, LOC123125673, LOC123125674, LOC123126142,
LOC123126143, LOC123127886, LOC123129478, LOC123131088, LOC123132427, LOC123133072, LOC123133922, LOC123134084, LOC123134096, LOC123136212, LOC123137748, LOC123141816, LOC123141827, LOC123141838, LOC123143052, LOC123143802, LOC123144978, LOC123146369, LOC123147117, LOC123147604, LOC123148175, LOC123149045, LOC123151358, LOC123152229, LOC123153765,
LOC123154383, LOC123154920, LOC123154922, LOC123155744, LOC123156023, LOC123156069, LOC123158473, LOC123159292, LOC123159672, LOC123159709, LOC123160784, LOC123161051, LOC123161314, LOC123163188, LOC123163195, LOC123163700, LOC123163790, LOC123163918, LOC123164030, LOC123164600, LOC123166383, LOC123166653, LOC123167440, LOC123167823, LOC123167959,
LOC123169014, LOC123171280, LOC123171299, LOC123177205, LOC123177226, LOC123179989, LOC123180180, LOC123180668, LOC123181710, LOC123181761, LOC123181877, LOC123181923, LOC123182094, LOC123182095, LOC123182101, LOC123182851, LOC123182923, LOC123184968, LOC123188415, LOC123188696, LOC123190497, TraesCS1A03G1008200, TraesCS1D03G0484900, TraesCS3A03G0093600, TraesCS3A03G1170700,
TraesCS3B03G0083500, TraesCS3B03G0084000, TraesCS3B03G0686800, TraesCS3D03G0557000, TraesCS4A03G0634100, TraesCS4A03G0858100, TraesCS4D03G0139300, TraesCS5A03G0611000, TraesCS5D03G0574500, TraesCS6A03G0009400, TraesCS6D03G0015800, TraesCS7A03G1224700

Lipid metabolism > lipid degradation > fatty acid degradation (108):
LOC123136357, LOC123187505, LOC123046447, LOC123053285, LOC123058108, TraesCS2D03G0927900, LOC123039599, LOC123180962, LOC123123023, LOC123041565, LOC123058107, LOC123112928, TraesCS1D03G0843700, LOC123063160, LOC543109, LOC123061060, LOC123190182, LOC123057685, LOC123063162, LOC123190125, LOC123128998, LOC123043715, LOC123085654, LOC123077174, LOC123169042,
LOC123173657, LOC123064030, LOC123085375, LOC123069648, LOC123111207, LOC123139876, LOC123074250, LOC123119122, LOC123164143, LOC123097693, LOC123113610, LOC123105232, LOC123078135, LOC123146225, LOC123072528, TraesCS3B03G0079300, LOC123053707, LOC123169456, LOC123086366, LOC123113465, LOC123052517, LOC123092374, LOC123129514, TraesCS4B03G0869600, LOC123044742,
LOC123119649, LOC123190128, LOC123065105, LOC123132309, LOC123105863, LOC123068651, LOC123150507, LOC123152455, LOC123072527, LOC123113809, LOC123097694, LOC123147817, LOC123180627, LOC123143868, LOC123069649, LOC123101999, LOC123072066, LOC123085655, LOC123060164, LOC123064478, LOC123044645, LOC123170445, LOC123051574, LOC123113497, LOC123122450,
LOC123074249, LOC100682506, LOC123158932, LOC123181767, LOC123182725, LOC123120317, LOC123154854, LOC123065108, LOC123105182, LOC123060238, LOC100682407, LOC123168675, LOC123110116, LOC123141449, LOC123189581, LOC123180564, LOC123076040, LOC123150387, LOC123077243, LOC123160336, LOC123068742, LOC123046390, LOC123076039, LOC123156447, LOC123139919,
LOC101290585, LOC123157556, LOC123080350, LOC123080349, LOC123103042, LOC123191683, LOC123054286, LOC123104667

Lipid metabolism > lipid degradation > glycerol metabolism (19):
- LOC123187256 (glycerol-3-phosphate dehydrogenase SDP6, mitochondrial)
- LOC123168285 ((DL)-glycerol-3-phosphatase 2)
- LOC123160229 ((DL)-glycerol-3-phosphatase 2)
- LOC123080778 ((DL)-glycerol-3-phosphatase 2)
- LOC123182470 (probable glycerol-3-phosphate dehydrogenase [NAD(+)] 3, cytosolic)
- LOC123071087 (probable glycerol-3-phosphate dehydrogenase [NAD(+)] 2, cytosolic)
- LOC123051303 (glycerol-3-phosphate dehydrogenase SDP6, mitochondrial)
- LOC123080619 (probable glycerol-3-phosphate dehydrogenase [NAD(+)] 1, cytosolic)
- LOC123063395 (probable glycerol-3-phosphate dehydrogenase [NAD(+)] 1, cytosolic)
- LOC101669846 (glycerol kinase)
- LOC123190794 (glycerol kinase)
- LOC123072574 ((DL)-glycerol-3-phosphatase 2)
- LOC123072370 (probable glycerol-3-phosphate dehydrogenase [NAD(+)] 1, cytosolic)
- LOC123060930 (probable glycerol-3-phosphate dehydrogenase [NAD(+)] 3, cytosolic)
- LOC123043436 (glycerol-3-phosphate dehydrogenase SDP6, mitochondrial)
- LOC123062322 (probable glycerol-3-phosphate dehydrogenase [NAD(+)] 2, cytosolic)
- LOC123047130 (glycerol kinase)
- LOC123063494 ((DL)-glycerol-3-phosphatase 2)
- LOC123079455 (probable glycerol-3-phosphate dehydrogenase [NAD(+)] 2, cytosolic)

Lipid metabolism > lipid degradation > sphingolipid degradation (36):
- LOC123119120 (neutral ceramidase)
- LOC123045385 (non-lysosomal glucosylceramidase)
- LOC123078606 (neutral ceramidase)
- LOC123090780 (alkaline ceramidase)
- LOC100136985 (neutral ceramidase)
- LOC123157002 (non-lysosomal glucosylceramidase)
- LOC123147602 (non-lysosomal glucosylceramidase-like)
- LOC123147594 (non-lysosomal glucosylceramidase-like)
- LOC123079381 (sphingosine kinase 2)
- LOC123068726 (sphingosine-1-phosphate lyase)
- LOC123181018 (non-lysosomal glucosylceramidase)
- LOC123065160 (probable hexosyltransferase MUCI70)
- LOC123091221 (non-lysosomal glucosylceramidase)
- LOC123060645 (probable hexosyltransferase MUCI70)
- LOC123052402 (sphingosine kinase 1)
- LOC123077232 (sphingosine-1-phosphate lyase)
- LOC123181424 (non-lysosomal glucosylceramidase)
- LOC123121071 (non-lysosomal glucosylceramidase)
- TraesCS3A03G0773800
- LOC123156898 (non-lysosomal glucosylceramidase)
- LOC123071056 (non-lysosomal glucosylceramidase)
- LOC123166431 (non-lysosomal glucosylceramidase)
- LOC123044545 (sphingosine kinase 1)
- LOC123061533 (neutral ceramidase)
- LOC123096219 (non-lysosomal glucosylceramidase)
- LOC123188257 (sphingosine kinase 1)
- LOC123095790 (alkaline ceramidase)
- LOC123110118 (neutral ceramidase)
- LOC123087182 (alkaline ceramidase)
- LOC123060230 (sphingosine-1-phosphate lyase)
- LOC123049086 (non-lysosomal glucosylceramidase)
- LOC123166667 (non-lysosomal glucosylceramidase)
- LOC123101997 (neutral ceramidase)
- LOC123071005 (sphingosine kinase 2)
- LOC123086748 (non-lysosomal glucosylceramidase)
- LOC123074303 (probable hexosyltransferase MUCI70)

Identifier: 5.7
Parent bin: Lipid metabolism
Child terms with annotated genes: Lipid metabolism > lipid degradation > triacylglycerol lipase activities (68); Lipid metabolism > lipid degradation > phospholipase activities (212); Lipid metabolism > lipid degradation > fatty acid degradation (108); Lipid metabolism > lipid degradation > glycerol metabolism (19); Lipid metabolism > lipid degradation > sphingolipid degradation (36)
